A KEGG organism pathway
Organism: Musicola paradisiaca (Prokaryotes > Bacteria > Enterobacteria > Musicola)
The steps and any description are KEGG's general ones. This genome's genes are matched to them by orthology.

Genes:
  Dd703_3619: type I secretion outer membrane protein, TolC family [K12340]
  Dd703_4026: outer membrane efflux protein [K12340]
  Dd703_1470: general secretion pathway protein
  Dd703_1467: lipoprotein, PulS/OutS family [K02465]
  Dd703_1469: general secretion pathway protein

The pathway described above: Bacterial secretion system - Musicola paradisiaca
KEGG pathway dda03070
Class: Environmental Information Processing > Membrane transport

Gram-negative bacteria secrete a wide range of proteins whose functions include biogenesis of organelles, such as pilli and flagella, nutrient acquisition, virulence, and efflux of drugs and other toxins. Six distinct secretion systems have been shown to mediate protein export through the inner and outer membranes of Gram-negative bacteria. These pathways are highly conserved throughout the Gram-negative bacterial species. In Gram-positive bacteria, secreted proteins are commonly translocated across the single membrane by the Sec pathway or the two-arginine (Tat) pathway.
